Stutzerimonas stutzeri NCTC10450
================================

Carbohydrate-active enzymes of this genome, by CAZy family (locus or protein name [GenBank protein]).
Taxonomy ID: 316
Lineage: cellular organisms; Bacteria; Pseudomonadati; Pseudomonadota; Gammaproteobacteria; Pseudomonadales; Pseudomonadaceae; Stutzerimonas; group; Stutzerimonas stutzeri subgroup; Stutzerimonas stutzeri
Glycoside Hydrolases (GH) in 32 proteins; GlycosylTransferases (GT) in 35 proteins; Carbohydrate Esterases (CE) in 1 proteins; Carbohydrate-Binding Modules (CBM) in 11 proteins

GH1 (1): NCTC10450_01330 [VEF15096.1]
GH3 (2): NCTC10450_01758 (YcfO) [VEF15510.1]; NCTC10450_01512 (BglX) (fragment) [VEF15273.1]
GH5 (2): NCTC10450_02798 (Egl_2) [VEF16513.1]; NCTC10450_02530 (Egl_1) [VEF16252.1]
GH13 (7): NCTC10450_02177 (Tres_1) [VEF15913.1]; NCTC10450_00807 (MalS) [VEF14599.1]; NCTC10450_03667 (Mall_2) [VEF17347.1]; NCTC10450_02164 (TreY) [VEF15900.1]; NCTC10450_03668 (Tres_2) [VEF17348.1]; NCTC10450_00815 (Mall_1) [VEF14607.1]; NCTC10450_00036 [VEF13841.1]
GH13+CBM20 (1): NCTC10450_00804 (AmyP) [VEF14596.1]
GH23 (4): NCTC10450_01416 [VEF15182.1]; NCTC10450_02036 (Mltf_2) [VEF15779.1]; NCTC10450_01114 (Mltf_1) [VEF14888.1]; NCTC10450_02523 (SlT) [VEF16245.1]
GH23+CBM50+CBM50+CBM50 (1): NCTC10450_02274 (MltD) [VEF16008.1]
GH37 (1): NCTC10450_00331 (TreA) [VEF14132.1]
GH39 (1): NCTC10450_01777 [VEF15529.1]
GH73 (1): NCTC10450_02850 (FlgJ) [VEF16565.1]
GH77 (1): NCTC10450_02163 (MalQ) [VEF15899.1]
GH103 (2): NCTC10450_00520 (Mltb_2) [VEF14318.1]; NCTC10450_00513 (Mltb_1) [VEF14311.1]
GH186 (1): NCTC10450_01513 (MdoG) [VEF15274.1]
GHnc (3): NCTC10450_02984 [VEF16689.1]; NCTC10450_01624 (YceG) [VEF15383.1]; NCTC10450_00514 [VEF14312.1]
GT1 (1): NCTC10450_00380 (CrtX) [VEF14181.1]
GT2 (7): NCTC10450_01783 [VEF15535.1]; NCTC10450_03884 (BcsA) [VEF17562.1]; NCTC10450_01514 (MdoH) [VEF15275.1]; NCTC10450_03577 [VEF17258.1]; NCTC10450_01771 [VEF15523.1]; NCTC10450_00050 (IcaA) [VEF13855.1]; NCTC10450_02535 [VEF16257.1]
GT4 (7): NCTC10450_01776 [VEF15528.1]; NCTC10450_01774 (PimB) [VEF15526.1]; NCTC10450_01779 [VEF15531.1]; NCTC10450_00450 (RfaG) [VEF14249.1]; NCTC10450_02783 (PimC) [VEF16499.1]; NCTC10450_00456 (MshA) [VEF14255.1]; NCTC10450_01328 [VEF15094.1]
GT5 (1): NCTC10450_02161 (GlgA) [VEF15897.1]
GT9 (3): NCTC10450_00448 (WaaF) [VEF14247.1]; NCTC10450_04047 [VEF17720.1]; NCTC10450_00449 (WaaC) [VEF14248.1]
GT19 (1): NCTC10450_02732 (LpxB) [VEF16449.1]
GT20 (1): NCTC10450_00957 (OtsA) [VEF14736.1]
GT26 (1): NCTC10450_02536 (TagA) [VEF16258.1]
GT28 (1): NCTC10450_03165 (MurG) [VEF16868.1]
GT30 (1): NCTC10450_00471 (KdtA) [VEF14270.1]
GT35 (2): NCTC10450_01947 (MalP) [VEF15693.1]; NCTC10450_03837 (GlgP) [VEF17517.1]
GT51 (3): NCTC10450_03604 (MrcA) [VEF17285.1]; NCTC10450_00925 (MrcB) [VEF14709.1]; NCTC10450_00235 (MtgA) [VEF14037.1]
GT104 (1): NCTC10450_02570 [VEF16292.1]
GT119 (2): NCTC10450_03166 (FtsW) [VEF16869.1]; NCTC10450_00512 (RodA) [VEF14310.1]
GT122 (1): NCTC10450_02551 [VEF16273.1]
GTnc (2): NCTC10450_00458 [VEF14257.1]; NCTC10450_02555 [VEF16277.1]
CE4 (1): NCTC10450_01096 [VEF14870.1]
CBM41+CBM48+GH13 (1): NCTC10450_01261 (PulA) [VEF15027.1]
CBM48+GH13 (3): NCTC10450_02176 (GlgB) [VEF15912.1]; NCTC10450_02162 (TreZ) [VEF15898.1]; NCTC10450_02166 (GlgX) [VEF15902.1]
CBM50 (4): NCTC10450_04068 (XlyA) [VEF17740.1]; NCTC10450_00618 (AmiB) [VEF14415.1]; NCTC10450_02710 (Nlpd_1) [VEF16427.1]; NCTC10450_00023 [VEF13828.1]